Organism: Mus musculus

Inferred computationally, by protein orthology, from the curated human pathway; names of forms and residue numbers follow that pathway's proteins.

Steps:

Step 1: Axonal transport of NGF:Trk complexes
Equation: Activated TrkA receptor complex:Clathrin-coated vesicle:Endophilin => Activated TrkA receptor complex:Clathrin-coated vesicle:Endophilin
Location: plasma membrane
Catalysed by: DNAL4, microtubule motor activity
Where:
  Activated TrkA receptor complex:Clathrin-coated vesicle:Endophilin = complex of SH3GL2, Clathrin:AP-2 complex, Activated TrkA receptor complex
  Clathrin:AP-2 complex = complex of AP-2 complex, Clathrin
  AP-2 complex = complex of Adaptor protein complex 2 (AP-2) large adaptins, AP2S1, AP2B1, AP2M1
  Adaptor protein complex 2 (AP-2) large adaptins = any of AP2A1, AP2A2(1-939) (Ap2a2)
  Clathrin = complex of 3 CLTA, 3 CLTC
  Activated TrkA receptor complex = complex of 2 p-5Y-NTRK1 (Ntrk1), beta-NGF homodimer
  p-5Y-NTRK1 (Ntrk1): with O4'-phospho-L-tyrosine at 496, O4'-phospho-L-tyrosine at 676, O4'-phospho-L-tyrosine at 680, O4'-phospho-L-tyrosine at 681, O4'-phospho-L-tyrosine at 791
  beta-NGF homodimer = complex of 2 beta-NGF
References, PMID: 11157096

Genes (11): Ap2a1, Ap2a2, Ap2b1, Ap2m1, Ap2s1, Clta, Cltc, Dnal4, Ngf, Ntrk1, Sh3gl2

Name of the pathway: Retrograde neurotrophin signalling
Reactome R-MMU-177504

Part of: Signaling by NTRK1 (TRKA)